# Protein biosynthesis > ribosome biogenesis > large ribosomal subunit (LSU) > LSU proteome > component RPL39

Organism: Ananas comosus
Source: MapMan bin assignment (PLAZA 5.0)

Genes assigned to this bin (4):
- Aco008193
- Aco016899
- Aco018160
- Aco027576

Identifier: 17.1.2.1.42
Parent bin: Protein biosynthesis > ribosome biogenesis > large ribosomal subunit (LSU) > LSU proteome
